Pathway: Carbon fixation in photosynthetic organisms - Lysobacter arenosi
KEGG pathway lare00710
Organism: Lysobacter arenosi (Prokaryotes > Bacteria > other Gammaproteobacteria > Lysobacter)
Projected from a reference pathway through KEGG orthologs, so not all of it need apply to this organism.
Only part of this genome's gene assignments is listed here.
Class: Metabolism > Energy metabolism

CAM (Crassulacean acid metabolism), dark (module M00168, complete in this genome):
Step 1: Phosphoenolpyruvate + CO2 => Oxaloacetate. Orthophosphate + Oxaloacetate <=> H2O + Phosphoenolpyruvate + CO2 (R00345, EC 4.1.1.31). Catalysed by phosphoenolpyruvate carboxylase: ppc (HIV01_015550).
Step 2: Oxaloacetate => (S)-Malate. (S)-Malate + NAD+ <=> Oxaloacetate + NADH + H+ (R00342, EC 1.1.1.37). Catalysed by malate dehydrogenase: HIV01_008625.

Reductive pentose phosphate cycle (Calvin cycle) (module M00165, partly present):
Step 1: CO2 + D-Ribulose 1,5-bisphosphate => 3-Phospho-D-glycerate. Reaction R00024.
Step 2: 3-Phospho-D-glycerate => 3-Phospho-D-glyceroyl phosphate. ATP + 3-Phospho-D-glycerate <=> ADP + 3-Phospho-D-glyceroyl phosphate (R01512, EC 2.7.2.3). Catalysed by phosphoglycerate kinase: HIV01_017365.
Step 3: 3-Phospho-D-glyceroyl phosphate => D-Glyceraldehyde 3-phosphate. D-Glyceraldehyde 3-phosphate + Orthophosphate + NAD+ <=> 3-Phospho-D-glyceroyl phosphate + NADH + H+ (R01061, EC 1.2.1.12). Catalysed by glyceraldehyde 3-phosphate dehydrogenase (phosphorylating): gap (HIV01_017330).
Step 4: D-Glyceraldehyde 3-phosphate <=> Glycerone phosphate (R01015, EC 5.3.1.1). Catalysed by triosephosphate isomerase (TIM): HIV01_003150.
Step 5: D-Glyceraldehyde 3-phosphate + Glycerone phosphate => D-Fructose 1,6-bisphosphate. D-Fructose 1,6-bisphosphate <=> Glycerone phosphate + D-Glyceraldehyde 3-phosphate (R01068, EC 4.1.2.13). Catalysed by fructose-bisphosphate aldolase, class I: HIV01_017385.
Step 6: D-Fructose 1,6-bisphosphate => D-Fructose 6-phosphate. D-Fructose 1,6-bisphosphate + H2O <=> D-Fructose 6-phosphate + Orthophosphate (R00762, EC 3.1.3.11). Catalysed by fructose-1,6-bisphosphatase I: HIV01_013895.
Step 7: D-Fructose 6-phosphate + D-Glyceraldehyde 3-phosphate => D-Erythrose 4-phosphate + D-Xylulose 5-phosphate. Reaction R01067.
Step 8: D-Erythrose 4-phosphate + Glycerone phosphate => Sedoheptulose 1,7-bisphosphate. Sedoheptulose 1,7-bisphosphate <=> Glycerone phosphate + D-Erythrose 4-phosphate (R01829, EC 4.1.2.13). Catalysed by fructose-bisphosphate aldolase, class I: HIV01_017385.
Step 9: From the product of step 7: D-Erythrose 4-phosphate + D-Fructose 6-phosphate => Sedoheptulose 7-phosphate + D-Glyceraldehyde 3-phosphate. Sedoheptulose 7-phosphate + D-Glyceraldehyde 3-phosphate <=> D-Erythrose 4-phosphate + D-Fructose 6-phosphate (R08575, EC 2.2.1.2). Catalysed by transaldolase: tal (HIV01_012610).
Step 10: From the product of step 8: Sedoheptulose 1,7-bisphosphate => Sedoheptulose 7-phosphate. Reaction R01845.
Step 11: Sedoheptulose 7-phosphate + D-Glyceraldehyde 3-phosphate => D-Ribose 5-phosphate + D-Xylulose 5-phosphate. Reaction R01641.
Step 12: D-Ribose 5-phosphate <=> D-Ribulose 5-phosphate (R01056, EC 5.3.1.6). Catalysed by ribose 5-phosphate isomerase A: rpiA (HIV01_017035).
Step 13: From the product of step 11: D-Xylulose 5-phosphate => D-Ribulose 5-phosphate. D-Ribulose 5-phosphate <=> D-Xylulose 5-phosphate (R01529, EC 5.1.3.1). Catalysed by ribulose-phosphate 3-epimerase: HIV01_010565.
Step 14: D-Ribulose 5-phosphate => D-Ribulose 1,5-bisphosphate. Reaction R01523.

Further reactions:
(S)-Malate <=> Pyruvate + CO2. (S)-Malate + NADP+ <=> Pyruvate + CO2 + NADPH + H+ (R00216, EC 1.1.1.40). Catalysed by malate dehydrogenase (oxaloacetate-decarboxylating)(NADP+): HIV01_015670.

Modules complete in this genome:
CAM (Crassulacean acid metabolism), dark (M00168)
